TRNA-queuosine biosynthesis in Marinobacter nauticus VT8

Class: tRNA modification. Proteins placed by automatic annotation (unreviewed entries).

Member: preQ1 synthase (EC 1.7.1.13). Genes: queF (Maqu_1099, A1TZM2)
  7-aminomethyl-7-carbaguanine + 2 NADP(+) = 7-cyano-7-carbaguanine + 2 NADPH + 3 H(+) [RHEA:13409]
Member: epoxyqueuosine reductase (EC 1.17.99.6). Genes: queG (Maqu_2775, A1U4D1)
  epoxyqueuosine(34) in tRNA + AH2 = queuosine(34) in tRNA + A + H2O [RHEA:32159]
